Pathway: Signaling pathways regulating pluripotency of stem cells - Moschus berezovskii (Chinese forest musk deer)
KEGG pathway mbez04550
Organism: Moschus berezovskii (Chinese forest musk deer) (Eukaryotes > Animals > Mammals > Artiodactyla)
The steps and any description are KEGG's general ones. This genome's genes are matched to them by orthology.
Class: Cellular Processes > Cellular community - eukaryotes

Interactions and regulation (reference wiring, genes placed by orthology):
LIF activates LIFR/IL6ST.
LIFR/IL6ST activates JAK1/JAK2/JAK3, GRB2 and PIK3CB group (PIK3CB, PIK3CD, PIK3R3, PIK3R1, PIK3R2).
PIK3CB group indirectly activates AKT2/AKT1/AKT3.
GRB2 indirectly activates MAP2K1/MAP2K2.
MAP2K1/MAP2K2 activates MAPK1/MAPK3 by phosphorylation.
MAPK1/MAPK3 inhibits TBX3.
TBX3 induces expression of NANOG/129546644 [NANOG].
NANOG/129546644 [NANOG] induces expression of POU5F1.
POU5F1 induces expression of SOX2.
SOX2 induces expression of NANOG/129546644 [NANOG].
JAK1/JAK2/JAK3 activates STAT3/129549901 [STAT3].
STAT3/129549901 [STAT3] induces expression of MYC.
INHBA group (INHBA, INHBB, INHBC, INHBE) activates ACVR1B group (ACVR1B, ACVR1C, ACVR2A, ACVR2B).
ACVR1B group activates SMAD2/SMAD3.
NODAL activates ACVR1B group.
BMP4 activates BMPR1A group (BMPR1A, BMPR1B, ACVR1, BMPR2, 129536488 [BMPR1A]).
BMPR1A group activates SMAD1/SMAD5/SMAD9.
BMPR1A group indirectly inhibits MAPK1/MAPK3 and MAPK12 group (MAPK12, MAPK11, MAPK13, MAPK14, 129545108 [P38]).
SMAD1/SMAD5/SMAD9 induces expression of DUSP9 and ID1/ID2/ID4.
SMAD1/SMAD5/SMAD9 binds SMAD4.
DUSP9 inhibits MAPK1/MAPK3.
WNT1 group (WNT1, WNT2B, WNT2, WNT3, WNT3A, WNT4, WNT5B, WNT5A, WNT6, WNT7B, WNT7A, WNT8B, WNT8A, WNT9B, WNT9A, WNT10B, WNT10A, WNT11, WNT16) activates FZD2 group (FZD2, FZD3, FZD4, FZD5, FZD8, FZD6, FZD7, FZD1, FZD10, FZD9).
FZD2 group activates DVL2/DVL3/DVL1.
DVL2/DVL3/DVL1 inhibits GSK3B.
GSK3B inhibits CTNNB1/129561134 [CTNNB1] by phosphorylation.
CTNNB1/129561134 [CTNNB1] inhibits TCF3.
TCF3 represses expression of ESRRB.
The complex of APC2/APC + AXIN1/AXIN2 + CTNNB1/129561134 [CTNNB1] activates TCF7.
SMAD2/SMAD3 binds SMAD4.
FGF2 activates FGFR1 group (FGFR1, FGFR2, FGFR3, FGFR4).
FGFR1 group activates HRAS/KRAS/NRAS and PIK3CB group.
HRAS/KRAS/NRAS activates RAF1.
RAF1 activates MAP2K1/MAP2K2 by phosphorylation.
IGF1 activates IGF1R.
IGF1R activates PIK3CB group.
WNT1 group activates FZD2 group.
GSK3B inhibits MYC by phosphorylation.

Genes:
WNT2B (129540551): protein Wnt-2b [K00182]
WNT2 (129552418): protein Wnt-2 [K00182]
WNT3 (129544517): proto-oncogene Wnt-3 isoform X1 [K00312]
WNT3A (129559369): protein Wnt-3a [K00312]
WNT4 (129537869): protein Wnt-4 [K00408]
WNT5B (129536617): protein Wnt-5b [K00444]
WNT5A (129547940): protein Wnt-5a isoform X1 [K00444]
WNT6 (129538448): protein Wnt-6 [K00445]
WNT7B (129535866): protein Wnt-7b isoform X1 [K00572]
WNT7A (129547565): protein Wnt-7a isoform X1 [K00572]
WNT8B (129555445): protein Wnt-8b [K00714]
WNT8A (129559474): protein Wnt-8a [K00714]
PIK3CB (129547146): phosphatidylinositol 4,5-bisphosphate 3-kinase catalytic subunit beta isoform isoform X1 [K00922; EC 2.7.1.153]
PIK3CD (129551508): phosphatidylinositol 4,5-bisphosphate 3-kinase catalytic subunit delta isoform isoform X1 [K00922; EC 2.7.1.153]
WNT9B (129544516): protein Wnt-9b [K01064]
WNT9A (129559078): protein Wnt-9a [K01064]
WNT10B (129536576): protein Wnt-10b [K01357]
WNT10A (129538439): protein Wnt-10a [K01357]
WNT11 (129554693): protein Wnt-11 [K01384]
WNT16 (129552596): protein Wnt-16 [K01558]
APC2 (129559054): adenomatous polyposis coli protein 2 isoform X1 [K02085]
APC (129563180): adenomatous polyposis coli protein isoform X1 [K02085]
CTNNB1 (129548107): catenin beta-1 [K02105]
129561134: catenin beta 1 [K02105]
AXIN1 (129545182): axin-1 isoform X1 [K02157]
FZD2 (129537813): frizzled-2 [K02235]
FZD3 (129557498): frizzled-3 [K02329]
DVL2 (129542604): segment polarity protein dishevelled homolog DVL-2 isoform X1 [K02353]
DVL3 (129545265): segment polarity protein dishevelled homolog DVL-3 [K02353]
DVL1 (129551414): segment polarity protein dishevelled homolog DVL-1 isoform X1 [K02353]
FZD4 (129549073): frizzled-4 [K02354]
FZD5 (129537548): frizzled-5 [K02375]
FZD8 (129557900): frizzled-8 [K02375]
FZD6 (129560137): frizzled-6 [K02376]
FZD7 (129538169): frizzled-7 [K02432]
FZD1 (129552206): frizzled-1 [K02432]
TCF7 (129558296): transcription factor 7 isoform X1 [K02620]
PIK3R3 (129540801): phosphatidylinositol 3-kinase regulatory subunit gamma isoform X1 [K02649]
PIK3R1 (129553207): phosphatidylinositol 3-kinase regulatory subunit alpha [K02649]
PIK3R2 (129559156): phosphatidylinositol 3-kinase regulatory subunit beta [K02649]
HRAS (129548597): GTPase HRas isoform X1 [K02833]
FZD10 (129542780): frizzled-10 [K02842]
FZD9 (129545133): frizzled-9 [K02842]
GSK3B (129561928): glycogen synthase kinase-3 beta isoform X1 [K03083; EC 2.7.11.26]
WNT1 (129537207): proto-oncogene Wnt-1 [K03209]
FGFR1 (129549407): fibroblast growth factor receptor 1 isoform X1 [K04362; EC 2.7.10.1]
GRB2 (129544725): growth factor receptor-bound protein 2 [K04364]
RAF1 (129547721): RAF proto-oncogene serine/threonine-protein kinase isoform X1 [K04366; EC 2.7.11.1]
MAP2K1 (129562372): dual specificity mitogen-activated protein kinase kinase 1 isoform X1 [K04368; EC 2.7.12.2]
MAP2K2 (129558523): dual specificity mitogen-activated protein kinase kinase 2 [K04369; EC 2.7.12.2]
MAPK1 (129542485): mitogen-activated protein kinase 1 [K04371; EC 2.7.11.24]
MAPK3 (129545501): mitogen-activated protein kinase 3 [K04371; EC 2.7.11.24]
MYC (129560340): myc proto-oncogene protein [K04377]
AXIN2 (129544790): axin-2 isoform X1 [K04385]
MAPK12 (129537071): mitogen-activated protein kinase 12 isoform X1 [K04441; EC 2.7.11.24]
MAPK11 (129537073): mitogen-activated protein kinase 11 isoform X1 [K04441; EC 2.7.11.24]
MAPK13 (129543604): mitogen-activated protein kinase 13 [K04441; EC 2.7.11.24]
MAPK14 (129543888): mitogen-activated protein kinase 14 isoform X1 [K04441; EC 2.7.11.24]
129545108: mitogen-activated protein kinase 14-like [K04441; EC 2.7.11.24]
JAK2 (129557601): tyrosine-protein kinase JAK2 [K04447; EC 2.7.10.2]
AKT2 (129546814): RAC-beta serine/threonine-protein kinase [K04456; EC 2.7.11.1]
AKT1 (129550706): RAC-alpha serine/threonine-protein kinase [K04456; EC 2.7.11.1]
AKT3 (129551602): RAC-gamma serine/threonine-protein kinase isoform X1 [K04456; EC 2.7.11.1]
SMAD2 (129549831): mothers against decapentaplegic homolog 2 isoform X1 [K04500]
SMAD4 (129549854): mothers against decapentaplegic homolog 4 [K04501]
BMP4 (129563172): bone morphogenetic protein 4 isoform X1 [K04662]
NODAL (129555754): nodal homolog [K04666]
INHBA (129552578): inhibin beta A chain [K04667]
129551108: left-right determination factor [K04668]
129551635: left-right determination factor [K04668]
ACVR2A (129538665): activin receptor type-2A [K04670; EC 2.7.11.30]
BMPR2 (129537933): bone morphogenetic protein receptor type-2 [K04671; EC 2.7.11.30]
129536488: bone morphogenetic protein receptor type-1A-like [K04673; EC 2.7.11.30]
BMPR1A (129555646): bone morphogenetic protein receptor type-1A [K04673; EC 2.7.11.30]
ACVR1 (129538494): activin receptor type-1 [K04675; EC 2.7.11.30]
SMAD1 (129542187): mothers against decapentaplegic homolog 1 isoform X1 [K04676]
ID1 (129555685): DNA-binding protein inhibitor ID-1 [K04680]
STAT3 (129544425): signal transducer and activator of transcription 3 [K04692]
129549901: signal transducer and activator of transcription 3-like [K04692]
LIFR (129553306): leukemia inhibitory factor receptor isoform X1 [K05058]
IL6ST (129553248): interleukin-6 receptor subunit beta isoform X1 [K05060]
IGF1R (129550230): insulin-like growth factor 1 receptor isoform X1 [K05087; EC 2.7.10.1]
FGFR2 (129555293): fibroblast growth factor receptor 2 isoform X1 [K05093; EC 2.7.10.1]
FGFR3 (129561939): fibroblast growth factor receptor 3 isoform X1 [K05094; EC 2.7.10.1]
FGFR4 (129559284): fibroblast growth factor receptor 4 [K05095; EC 2.7.10.1]
LIF (129542703): leukemia inhibitory factor [K05419]
IGF1 (129535856): insulin-like growth factor I isoform X1 [K05459]
KRAS (129537164): GTPase KRas isoform X1 [K07827]
NRAS (129541808): GTPase NRas [K07828]
ONECUT1 (129563248): hepatocyte nuclear factor 6 [K08026]
PAX6 (129554052): paired box protein Pax-6 isoform X1 [K08031]
ESRRB (129562388): steroid hormone receptor ERR2 [K08553]
TCF3 (129558200): transcription factor E2-alpha isoform X1 [K09063]
HAND1 (129559462): heart- and neural crest derivatives-expressed protein 1 [K09071]
NEUROG1 (129559621): neurogenin-1 [K09081]
REST (129561574): RE1-silencing transcription factor-like isoform X1 [K09222]
129561816: RE1-silencing transcription factor-like [K09222]
HOXB1 (129537278): homeobox protein Hox-B1 [K09301]
HOXD1 (129537541): homeobox protein Hox-D1 [K09301]
OTX1 (129539689): homeobox protein OTX1 isoform X1 [K09326]
HESX1 (129547949): homeobox expressed in ES cells 1 [K09354]
POU5F1 (129543617): POU domain, class 5, transcription factor 1 [K09367]
ISL1 (129553272): insulin gene enhancer protein ISL-1 isoform X1 [K09370]
ZFHX3 (129546945): zinc finger homeobox protein 3 [K09378]
NANOG (129536957): homeobox protein NANOG [K10164]
129546644: LOW QUALITY PROTEIN: homeobox protein NANOG-like [K10164]
TBX3 (129542387): T-box transcription factor TBX3 isoform X1 [K10177]
RIF1 (129538472): telomere-associated protein RIF1 [K11138]
JAK1 (129541821): tyrosine-protein kinase JAK1 [K11217; EC 2.7.10.2]
JAK3 (129559327): tyrosine-protein kinase JAK3 isoform X1 [K11218; EC 2.7.10.2]
KAT6A (129549426): histone acetyltransferase KAT6A isoform X1 [K11305; EC 2.3.1.48]
SETDB1 (129540648): histone-lysine N-methyltransferase SETDB1 isoform X1 [K11421; EC 2.1.1.366]
BMI1 (129557599): polycomb group RING finger protein 4 [K11459]
PCGF2 (129544335): polycomb group RING finger protein 2 [K11460]
JARID2 (129543134): protein Jumonji [K11478]
PCGF1 (129539370): polycomb group RING finger protein 1 [K11487]
PCGF3 (129561742): polycomb group RING finger protein 3 [K11488]
PCGF5 (129555549): polycomb group RING finger protein 5 [K11489]
ACVR1B (129535762): activin receptor type-1B isoform X1 [K13567; EC 2.7.11.30]
ACVR1C (129538180): activin receptor type-1C isoform X1 [K13568; EC 2.7.11.30]
BMPR1B (129561454): bone morphogenetic protein receptor type-1B isoform X1 [K13578; EC 2.7.11.30]
ACVR2B (129548139): activin receptor type-2B isoform X1 [K13596; EC 2.7.11.30]
SMARCAD1 (129561495): SWI/SNF-related matrix-associated actin-dependent regulator of chromatin subfamily A containing DEAD/H box 1 [K14439; EC 5.6.2.-]
MEIS1 (129539828): homeobox protein Meis1 isoform X1 [K15613]
SMAD5 (129558295): mothers against decapentaplegic homolog 5 [K16790]
SMAD9 (129556323): mothers against decapentaplegic homolog 9 [K16791]
SOX2 (129550934): transcription factor SOX-2 [K16796]
ID2 (129539629): DNA-binding protein inhibitor ID-2 [K17693]
ID4 (129543640): DNA-binding protein inhibitor ID-4 [K17695]
MYF5 (129536709): myogenic factor 5 [K18484]
ZIC3 (129534948): zinc finger protein ZIC 3 [K18487]
DLX5 (129552029): homeobox protein DLX-5 [K18489]
ESX1 (129563797): homeobox protein ESX1 [K18491]
LHX5 (129542818): LIM/homeobox protein Lhx5 [K18493]
FGF2 (129542296): LOW QUALITY PROTEIN: fibroblast growth factor 2 [K18497]
DUSP9 (129534800): dual specificity protein phosphatase 9 [K18498; EC 3.1.3.16, 3.1.3.48]
SKIL (129545612): ski-like protein [K18499]
INHBB (129538336): inhibin beta B chain [K22687]
INHBC (129535728): inhibin beta C chain [K22688]
INHBE (129536817): inhibin beta E chain [K22689]
SMAD3 (129562707): mothers against decapentaplegic homolog 3 isoform X1 [K23605]
